# Vesicle trafficking > post-Golgi trafficking > target membrane fusion > regulation > regulatory ATPase (NSF/SEC18)

Organism: Chara braunii
Source: MapMan bin assignment (PLAZA 5.0)

Genes assigned to this bin (1):
- CBR_g39167

Identifier: 22.3.5.2.4
Parent bin: Vesicle trafficking > post-Golgi trafficking > target membrane fusion > regulation
